Sphingolipid metabolism in Cylindrobasidium torrendii FP15055 ss-10

Class: Lipid metabolism. Proteins placed by automatic annotation (unreviewed entries).

Member: sphingolipid 4-desaturase (EC 1.14.19.17). Genes: CYLTODRAFT_401933 (A0A0D7B2K7)
  an N-acylsphinganine + 2 Fe(II)-[cytochrome b5] + O2 + 2 H(+) = an N-acylsphing-4-enine + 2 Fe(III)-[cytochrome b5] + 2 H2O [RHEA:46544]
Other members. Genes: CYLTODRAFT_403309 (A0A0D7B1L1), CYLTODRAFT_376246 (A0A0D7BCT1), CYLTODRAFT_451253 (A0A0D7BKL8)
